MapMan bin: Cell wall organisation > lignin > monolignol biosynthesis > p-coumaroyl shikimate/quinate 3'-hydroxylase (C3'H)
Species: Schrenkiella parvula
Database: MapMan bin assignment (PLAZA 5.0)
Identifier: 21.6.1.2
Parent bin: Cell wall organisation > lignin > monolignol biosynthesis

Genes assigned to this bin (2):
- Sp4g23210
- Sp5g29720
